Riboflavin biosynthesis in Algoriphagus boritolerans DSM 17298 = JCM 18970

Class: Cofactor biosynthesis. Proteins placed by automatic annotation (unreviewed entries).

Sub-pathway: 2-hydroxy-3-oxobutyl phosphate from D-ribulose 5-phosphate
Step 1 of 1: 3,4-dihydroxy-2-butanone-4-phosphate synthase (EC 4.1.99.12); GTP cyclohydrolase II (EC 3.5.4.25). Genes: ribBA (SAMN03080598_01689, A0A1H5VKM9)
  D-ribulose 5-phosphate = (2S)-2-hydroxy-3-oxobutyl phosphate + formate + H(+) [RHEA:18457]
  GTP + 4 H2O = 2,5-diamino-6-hydroxy-4-(5-phosphoribosylamino)-pyrimidine + formate + 2 phosphate + 3 H(+) [RHEA:23704]

Sub-pathway: 5-amino-6-(D-ribitylamino)uracil from GTP
Step 2 of 4: diaminohydroxyphosphoribosylaminopyrimidine deaminase (EC 3.5.4.26); 5-amino-6-(5-phosphoribosylamino)uracil reductase (EC 1.1.1.193). Genes: SAMN03080598_02943 (A0A1H5YDX1)
  2,5-diamino-6-hydroxy-4-(5-phosphoribosylamino)-pyrimidine + H2O + H(+) = 5-amino-6-(5-phospho-D-ribosylamino)uracil + NH4(+) [RHEA:21868]
  5-amino-6-(5-phospho-D-ribitylamino)uracil + NADP(+) = 5-amino-6-(5-phospho-D-ribosylamino)uracil + NADPH + H(+) [RHEA:17845]

Sub-pathway: riboflavin from 2-hydroxy-3-oxobutyl phosphate and 5-amino-6-(D-ribitylamino)uracil
Step 1 of 2: 6,7-dimethyl-8-ribityllumazine synthase (EC 2.5.1.78). Genes: ribH (SAMN03080598_03402, A0A1H5Z8K9)
  (2S)-2-hydroxy-3-oxobutyl phosphate + 5-amino-6-(D-ribitylamino)uracil = 6,7-dimethyl-8-(1-D-ribityl)lumazine + phosphate + 2 H2O + H(+) [RHEA:26152]
